Arginine and proline metabolism in unclassified Clostridiales 5 (metagenomic species pangenome msp_1098)
Subsystem of Gut microbiome atlas model msp_1098, a genome-scale metabolic model of unclassified Clostridiales 5 (metagenomic species pangenome msp_1098). It holds 20 reactions.
The model file names no subsystems; reactions are grouped by the subsystem or pathway that their identifiers have in BiGG, VMH, KEGG or MetaCyc, so a group may be only a fragment of its pathway.

reaction | equation | compartment | EC | gene rule | PMID
L-Arginine iminohydrolase | H2O + L-Arginine → NH3 + Citrulline | cytosol | 3.5.3.6 | - | -
L-Arginine,NADPH:oxygen oxidoreductase (nitric-oxide-forming) | 3 NADPH + 4 O2 + 2 L-Arginine + 3 H+ ⇌ 4 H2O + 3 NADP + 2 Citrulline + 2 NO | cytosol | 1.14.13.39 | - | -
L-Arginine carboxy-lyase | L-Arginine + H+ → CO2 + Agmatine | cytosol | 4.1.1.19 | - | -
Agmatine iminohydrolase | H2O + Agmatine → NH3 + N-Carbamoylputrescine | cytosol | 3.5.3.12 | - | -
N2-Acetyl-L-ornithine amidohydrolase | H2O + N-Acetylornithine → Acetate + Ornithine | cytosol | 3.5.1.14, 3.5.1.16 | - | -
L-Ornithine carboxy-lyase | Ornithine + H+ → CO2 + Putrescine | cytosol | 4.1.1.17 | - | -
Acetyl-CoA:alkane-alpha,omega-diamine N-acetyltransferase | Acetyl-CoA + Putrescine → CoA + H+ + N-Acetylputrescine | cytosol | 2.3.1.57 | - | -
Carbamoyl-phosphate:L-ornithine carbamoyltransferase | Ornithine + Carbamoylphosphate → Phosphate + 2 H+ + Citrulline | cytosol | 2.1.3.3 | - | -
L-Proline:NAD+ 5-oxidoreductase | NAD + L-Proline ⇌ NADH + H+ + 1-Pyrroline-5-carboxylate | cytosol | 1.5.1.2 | - | -
L-Proline:NADP+ 5-oxidoreductase | NADP + L-Proline ⇌ NADPH + H+ + 1-Pyrroline-5-carboxylate | cytosol | 1.5.1.2 | - | -
Creatinine amidohydrolase | H2O + Creatinine → Creatine | cytosol | 3.5.2.10 | - | -
N2-Acetyl-L-ornithine:2-oxoglutarate aminotransferase | 2-Oxoglutarate + N-Acetylornithine ⇌ L-Glutamate + 2-Acetamido-5-oxopentanoate | cytosol | 2.6.1.11 | - | -
ATP:L-glutamate 5-phosphotransferase | ATP + L-Glutamate + H+ ⇌ ADP + L-Glutamyl 5-phosphate | cytosol | 2.7.2.11 | - | -
L-Glutamate-5-semialdehyde:NADP+ 5-oxidoreductase (phosphorylationg) | NADP + Phosphate + L-Glutamate5-semialdehyde ⇌ NADPH + L-Glutamyl 5-phosphate | cytosol | 1.2.1.41 | - | -
Acetyl-CoA:L-glutamate N-acetyltransferase | Acetyl-CoA + L-Glutamate → CoA + H+ + N-Acetyl-L-glutamate | cytosol | 2.3.1.1 | - | -
ATP:N-acetyl-L-glutamate 5-phosphotransferase | ATP + H+ + N-Acetyl-L-glutamate ⇌ ADP + n-acetylglutamyl-phosphate | cytosol | 2.7.2.8 | - | -
N-Acetyl-L-glutamate-5-semialdehyde:NADP+ 5-oxidoreductase | NADP + Phosphate + 2-Acetamido-5-oxopentanoate ⇌ NADPH + n-acetylglutamyl-phosphate | cytosol | 1.2.1.38 | - | -
trans-4-Hydroxy-L-proline:NAD+ 5-oxidoreductase | NAD + trans-4-Hydroxy-L-proline ⇌ NADH + H+ + 3-Hydroxy-L-1-pyrroline-5-carboxylate | cytosol | 1.5.1.2, 1.5.1.12 | - | -
trans-4-Hydroxy-L-proline:NADP+ 5-oxidoreductase | NADP + trans-4-Hydroxy-L-proline ⇌ NADPH + H+ + 3-Hydroxy-L-1-pyrroline-5-carboxylate | cytosol | 1.5.1.2, 1.5.1.12 | - | -
carbamoyl-phosphate:N2-acetyl-L-ornithine carbamoyltransferase | Carbamoylphosphate + N-Acetylornithine → Phosphate + 2 H+ + N-Acetyl-L-citrulline | cytosol | 2.1.3.9 | - | -